A KEGG organism pathway
Organism: Vibrio fluvialis (Prokaryotes > Bacteria > other Gammaproteobacteria > Vibrio)
Genes are placed on KEGG's reference pathway by orthology. The organism may not use every step.
Only part of this genome's gene assignments is listed here.

## Reaction sequence 1
1) L-Arginine => N2-Succinyl-L-arginine. Succinyl-CoA + L-Arginine <=> CoA + N2-Succinyl-L-arginine (R00832, EC 2.3.1.109). Catalysed by arginine N-succinyltransferase: AL536_06445, AL536_06450, astA (AL536_21890).
2) N2-Succinyl-L-arginine => N2-Succinyl-L-ornithine. N2-Succinyl-L-arginine + 2 H2O <=> N2-Succinyl-L-ornithine + CO2 + 2 Ammonia (R04189, EC 3.5.3.23). Catalysed by succinylarginine dihydrolase: astB (AL536_06435).
3) N2-Succinyl-L-ornithine => N-Succinyl-L-glutamate 5-semialdehyde. N2-Succinyl-L-ornithine + 2-Oxoglutarate <=> N-Succinyl-L-glutamate 5-semialdehyde + L-Glutamate (R04217, EC 2.6.1.81). Catalysed by succinylornithine aminotransferase: AL536_06455.
4) N-Succinyl-L-glutamate 5-semialdehyde => N-Succinyl-L-glutamate. N-Succinyl-L-glutamate 5-semialdehyde + NAD+ + H2O <=> N-Succinyl-L-glutamate + NADH + H+ (R05049, EC 1.2.1.71). Catalysed by succinylglutamic semialdehyde dehydrogenase: astD (AL536_06440), astD (AL536_21895).
5) N-Succinyl-L-glutamate => L-Glutamate. N-Succinyl-L-glutamate + H2O <=> L-Glutamate + Succinate (R00411, EC 3.5.1.96). Catalysed by succinylglutamate desuccinylase: astE (AL536_06430), AL536_14285.

## Reaction sequence 2
1) L-Glutamate => L-Glutamyl 5-phosphate. ATP + L-Glutamate <=> ADP + L-Glutamyl 5-phosphate (R00239, EC 2.7.2.11). Catalysed by glutamate 5-kinase: AL536_09065.
2) L-Glutamyl 5-phosphate => L-Glutamate 5-semialdehyde. L-Glutamate 5-semialdehyde + Orthophosphate + NADP+ <=> L-Glutamyl 5-phosphate + NADPH + H+ (R03313, EC 1.2.1.41). Catalysed by glutamate-5-semialdehyde dehydrogenase: AL536_09070.
3) L-Glutamate 5-semialdehyde <=> (S)-1-Pyrroline-5-carboxylate. L-Glutamate 5-semialdehyde <=> (S)-1-Pyrroline-5-carboxylate + H2O (R03314). Non-enzymatic.
4) (S)-1-Pyrroline-5-carboxylate <=> L-Proline. L-Proline + NADP+ <=> (S)-1-Pyrroline-5-carboxylate + NADPH + H+ (R01251, EC 1.5.1.2). Catalysed by pyrroline-5-carboxylate reductase: AL536_04900, AL536_18460.

## Reaction sequence 3
1) L-Arginine => L-Ornithine. L-Arginine + H2O <=> L-Ornithine + Urea (R00551, EC 3.5.3.1). Catalysed by arginase: AL536_06050.
2) L-Ornithine => Putrescine. L-Ornithine <=> Putrescine + CO2 (R00670, EC 4.1.1.17). Catalysed by ornithine decarboxylase: AL536_14050.

## Reaction sequence 4
1) L-Proline => (S)-1-Pyrroline-5-carboxylate. L-Proline + Quinone <=> (S)-1-Pyrroline-5-carboxylate + Hydroquinone (R01253, EC 1.5.5.2). Catalysed by RHH-type transcriptional regulator, proline utilization regulon repressor / proline dehydrogenase / delta 1-pyrroline-5-carboxylate dehydrogenase: AL536_00005.
2) (S)-1-Pyrroline-5-carboxylate <=> L-Glutamate 5-semialdehyde. L-Glutamate 5-semialdehyde <=> (S)-1-Pyrroline-5-carboxylate + H2O (R03314). Non-enzymatic.
3) L-Glutamate 5-semialdehyde => L-Glutamate. L-Glutamate 5-semialdehyde + NADP+ + H2O <=> L-Glutamate + NADPH + H+ (R13148, EC 1.2.1.88). Catalysed by RHH-type transcriptional regulator, proline utilization regulon repressor / proline dehydrogenase / delta 1-pyrroline-5-carboxylate dehydrogenase: AL536_00005.

## Reaction sequence 5 (genes listed for only part of it)
1) Putrescine => gamma-L-Glutamylputrescine. ATP + L-Glutamate + Putrescine <=> ADP + Orthophosphate + gamma-L-Glutamylputrescine (R07414, EC 6.3.1.11). Catalysed by gamma-glutamylputrescine synthase: AL536_14615.
2) gamma-L-Glutamylputrescine => gamma-Glutamyl-gamma-aminobutyraldehyde. Reaction R07415.
3) gamma-Glutamyl-gamma-aminobutyraldehyde => 4-(L-gamma-Glutamylamino)butanoate. gamma-Glutamyl-gamma-aminobutyraldehyde + NAD+ + H2O <=> 4-(L-gamma-Glutamylamino)butanoate + NADH + H+ (R07417, EC 1.2.1.99). Catalysed by 4-(gamma-glutamylamino)butanal dehydrogenase: AL536_14600. Alternatively: gamma-Glutamyl-gamma-aminobutyraldehyde + NADP+ + H2O <=> 4-(L-gamma-Glutamylamino)butanoate + NADPH + H+ (R07418, EC 1.2.1.99). Catalysed by 4-(gamma-glutamylamino)butanal dehydrogenase: AL536_14600.
4) 4-(L-gamma-Glutamylamino)butanoate => 4-Aminobutanoate. Reaction R07419.

## Reaction sequence 6 (genes listed for only part of it)
1) L-Arginine => Agmatine. L-Arginine <=> Agmatine + CO2 (R00566, EC 4.1.1.19). Catalysed by arginine decarboxylase: AL536_01595.
2) Agmatine => Putrescine. Agmatine + H2O <=> Putrescine + Urea (R01157, EC 3.5.3.11). Catalysed by agmatinase: speB (AL536_01600).
3) New starting compound: S-Adenosyl-L-methionine => S-Adenosylmethioninamine. Reaction R00178.
4) S-Adenosylmethioninamine + Putrescine => Spermidine. Reaction R01920.

## Further reactions
* (S)-1-Pyrroline-5-carboxylate <=> L-Proline. L-Proline + NAD+ <=> (S)-1-Pyrroline-5-carboxylate + NADH + H+ (R01248, EC 1.5.1.2). Catalysed by pyrroline-5-carboxylate reductase: AL536_04900, AL536_18460.
* 4-Guanidinobutanamide => 4-Guanidinobutanoate. 4-Guanidinobutanamide + H2O <=> 4-Guanidinobutanoate + Ammonia (R03180, EC 3.5.1.4). Catalysed by amidase: AL536_03520.
* Agmatine => N-Carbamoylputrescine. Agmatine + H2O <=> N-Carbamoylputrescine + Ammonia (R01416, EC 3.5.3.12). Catalysed by agmatine deiminase: aguA (AL536_14585).
* N-Carbamoylputrescine => Putrescine. N-Carbamoylputrescine + H2O <=> Putrescine + CO2 + Ammonia (R01152, EC 3.5.1.53). Catalysed by N-carbamoylputrescine amidase: aguB (AL536_14590).
* Putrescine => N-Acetylputrescine. Acetyl-CoA + Putrescine <=> CoA + N-Acetylputrescine (R01154, EC 2.3.1.57). Catalysed by diamine N-acetyltransferase: AL536_01085.
* L-Aspartate 4-semialdehyde + Putrescine => Carboxyspermidine. Putrescine + L-Aspartate 4-semialdehyde + NADPH + H+ <=> Carboxyspermidine + H2O + NADP+ (R09079, EC 1.5.1.43). Catalysed by carboxynorspermidine synthase: AL536_12655.
* Carboxyspermidine => Spermidine. Carboxyspermidine <=> Spermidine + CO2 (R09081, EC 4.1.1.96). Catalysed by carboxynorspermidine decarboxylase: nspC (AL536_12660).
* Creatinine => N-Methylhydantoin. Creatinine + H2O <=> N-Methylhydantoin + Ammonia (R02922, EC 3.5.4.21). Catalysed by cytosine/creatinine deaminase: AL536_00405.
* L-Glutamate 5-semialdehyde => L-Glutamate. L-Glutamate 5-semialdehyde + NAD+ + H2O <=> L-Glutamate + NADH + H+ (R00245, EC 1.2.1.88). Catalysed by RHH-type transcriptional regulator, proline utilization regulon repressor / proline dehydrogenase / delta 1-pyrroline-5-carboxylate dehydrogenase: AL536_00005.
* (S)-1-Pyrroline-5-carboxylate => L-Glutamate. (S)-1-Pyrroline-5-carboxylate + NAD+ + 2 H2O <=> L-Glutamate + NADH + H+ (R00707, EC 1.2.1.88). Catalysed by RHH-type transcriptional regulator, proline utilization regulon repressor / proline dehydrogenase / delta 1-pyrroline-5-carboxylate dehydrogenase: AL536_00005.
* L-1-Pyrroline-3-hydroxy-5-carboxylate => Hydroxyproline. Hydroxyproline + NAD+ <=> L-1-Pyrroline-3-hydroxy-5-carboxylate + NADH + H+ (R03291, EC 1.5.1.2). Catalysed by pyrroline-5-carboxylate reductase: AL536_04900, AL536_18460.
* L-1-Pyrroline-3-hydroxy-5-carboxylate => Hydroxyproline. Hydroxyproline + NADP+ <=> L-1-Pyrroline-3-hydroxy-5-carboxylate + NADPH + H+ (R03293, EC 1.5.1.2). Catalysed by pyrroline-5-carboxylate reductase: AL536_04900, AL536_18460.
* L-4-Hydroxyglutamate semialdehyde => L-erythro-4-Hydroxyglutamate. L-erythro-4-Hydroxyglutamate + NADH + H+ <=> L-4-Hydroxyglutamate semialdehyde + NAD+ + H2O (R05051, EC 1.2.1.88). Catalysed by RHH-type transcriptional regulator, proline utilization regulon repressor / proline dehydrogenase / delta 1-pyrroline-5-carboxylate dehydrogenase: AL536_00005.
* L-erythro-4-Hydroxyglutamate => (4R)-4-Hydroxy-2-oxoglutarate. L-erythro-4-Hydroxyglutamate + 2-Oxoglutarate <=> (4R)-4-Hydroxy-2-oxoglutarate + L-Glutamate (R05052, EC 2.6.1.1). Catalysed by aspartate aminotransferase: AL536_04260.
* L-1-Pyrroline-3-hydroxy-5-carboxylate => L-erythro-4-Hydroxyglutamate. L-1-Pyrroline-3-hydroxy-5-carboxylate + NAD+ + 2 H2O <=> L-erythro-4-Hydroxyglutamate + NADH + H+ (R04444, EC 1.2.1.88). Catalysed by RHH-type transcriptional regulator, proline utilization regulon repressor / proline dehydrogenase / delta 1-pyrroline-5-carboxylate dehydrogenase: AL536_00005.
* L-1-Pyrroline-3-hydroxy-5-carboxylate => L-erythro-4-Hydroxyglutamate. L-1-Pyrroline-3-hydroxy-5-carboxylate + NADP+ + 2 H2O <=> L-erythro-4-Hydroxyglutamate + NADPH + H+ (R04445, EC 1.2.1.88). Catalysed by RHH-type transcriptional regulator, proline utilization regulon repressor / proline dehydrogenase / delta 1-pyrroline-5-carboxylate dehydrogenase: AL536_00005.
* 1,3-Diaminopropane + L-Aspartate 4-semialdehyde => Carboxynorspermidine. 1,3-Diaminopropane + L-Aspartate 4-semialdehyde + NADPH + H+ <=> Carboxynorspermidine + H2O + NADP+ (R09080, EC 1.5.1.43). Catalysed by carboxynorspermidine synthase: AL536_12655.
* Carboxynorspermidine => Norspermidine. Carboxynorspermidine <=> Norspermidine + CO2 (R09082, EC 4.1.1.96). Catalysed by carboxynorspermidine decarboxylase: nspC.

This pathway is Arginine and proline metabolism - Vibrio fluvialis.
KEGG pathway vfl00330
Class: Metabolism > Amino acid metabolism

## Modules complete in this genome
* Polyamine biosynthesis, arginine => ornithine => putrescine (M00134)
* Proline biosynthesis, glutamate => proline (M00015)
* Arginine succinyltransferase pathway, arginine => glutamate (M00879)
* Proline degradation, proline => glutamate (M00970)
